Organism: Methylobacter tundripaludum SV96. Proteins placed by automatic annotation (unreviewed entries).

Sub-pathway: CMP-3-deoxy-D-manno-octulosonate from 3-deoxy-D-manno-octulosonate and CTP
Step 1 of 1: 3-deoxy-manno-octulosonate cytidylyltransferase (EC 2.7.7.38). Genes: kdsB (Mettu_1038, G3IS25)
  3-deoxy-alpha-D-manno-oct-2-ulosonate + CTP = CMP-3-deoxy-beta-D-manno-octulosonate + diphosphate [RHEA:23448]

Pathway: CMP-3-deoxy-D-manno-octulosonate biosynthesis (nucleotide-sugar biosynthesis) in Methylobacter tundripaludum SV96.
